Protein degradation > 26S proteasome > 20S core protease > alpha-type subunits > alpha type-1 component
Galdieria sulphuraria, MapMan bin assignment (Mercator4 X4, Ensembl Plants 39)

Identifier: 19.2.1.1.1
Parent bin: Protein degradation > 26S proteasome > 20S core protease > alpha-type subunits

Genes assigned to this bin (1):
- Gasu_54410 (20S proteasome subunit alpha 1)
